Heme synthesis in Campylobacter coli 14983A
Subsystem of AGORA2 Campylobacter coli 14983A, a genome-scale metabolic model of Campylobacter coli 14983A, version 2.01. It holds 8 reactions and 7 genes.

reaction | equation | compartment | EC | gene rule | PMID
FCLTc: Ferrochelatase, Cytosol | Fe2+ + Protoporphyrin => 2 proton + Protoheme | cytosol | - | CC14983A_RS07020 | -
G1SAT: glutamate-1-semialdehyde aminotransferase | L-Glutamate 1-semialdehyde <=> 5-Amino-4-oxopentanoate | cytosol | 5.4.3.8 | CC14983A_RS05235 | -
PPBNGS: Porphobilinogen Synthase | 2 5-Amino-4-oxopentanoate => 2 Water + proton + Porphobilinogen | cytosol | 4.2.1.24 | CC14983A_RS03970 | -
HMBS: Hydroxymethylbilane Synthase | Water + 4 Porphobilinogen => Hydroxymethylbilane + 4 Ammonium | cytosol | 2.5.1.61, 4.3.1.8 | CC14983A_RS06820 | -
UPP3S: Uroporphyrinogen-Iii Synthase | Hydroxymethylbilane => Water + Uroporphyrinogen III | cytosol | 4.2.1.75 | CC14983A_RS03505 | -
UPPDC1: Uroporphyrinogen Decarboxylase (Uroporphyrinogen Iii) | 4 proton + Uroporphyrinogen III => 4 Carbon dioxide + Coproporphyrinogen III | cytosol | 4.1.1.37 | CC14983A_RS02685 | -
CPPPGO: Coproporphyrinogen Oxidase (O2 Required) | Coproporphyrinogen III + 2 proton + O2 => 2 Carbon dioxide + 2 Water + Protoporphyrinogen IX | cytosol | 1.3.3.3 | CC14983A_RS02485 | -
UPPDC2b: uroporphyrinogen decarboxylase (uroporphyrinogen I) | UroporphyrinogenI + 4 proton => 4 Carbon dioxide + Coproporphyrinogen I | cytosol | 4.1.1.37 | CC14983A_RS02685 | -

Genes: CC14983A_RS02485, CC14983A_RS07020, CC14983A_RS05235, CC14983A_RS06820, CC14983A_RS03970, CC14983A_RS03505, CC14983A_RS02685